EMBL GEMs Micromonospora yangpuensis DSM 45577: Pyrimidine metabolism
Organism: Micromonospora yangpuensis DSM 45577
3 reactions and 2 genes.
The model file names no subsystems; reactions are grouped by the subsystem or pathway that their identifiers have in BiGG, VMH, KEGG or MetaCyc, so a group may be only a fragment of its pathway.

1. DCTP deaminase (DCTPD2), EC 3.5.4.13
   CTP + H+ + H2O -> Ammonium + UTP  (cytosol)
   Genes: WP_091432758.1

2. ITP:cytidine 5'-phosphotransferase (ITCY), EC 2.7.1.48
   Cytidine + ITP -> CMP + H+ + IDP  (cytosol)
   Genes: WP_091443429.1

3. Uridine kinase (ITP:Uridine) (URIK3), EC 2.7.1.48
   ITP + Uridine -> H+ + IDP + UMP  (cytosol)
   Genes: WP_091443429.1

Genes: WP_091432758.1, WP_091443429.1